Organism: Bifidobacterium tibiigranuli. Proteins placed by automatic annotation (unreviewed entries).

Member. Genes: DDE84_10850 (A0A5N6RZ07)
  1,2-di-(9Z-octadecenoyl)-sn-glycero-3-cytidine-5'-diphosphate + 1D-myo-inositol 3-phosphate = 1,2-di-(9Z-octadecenoyl)-sn-glycero-3-phospho-(1D-myo-inositol-3-phosphate) + CMP + H(+) [RHEA:61216]
  a CDP-1,2-diacyl-sn-glycerol + 1D-myo-inositol 3-phosphate = a 1,2-diacyl-sn-glycero-3-phospho-(1D-myo-inositol-3-phosphate) + CMP + H(+) [RHEA:60504]

Pathway: phosphatidylinositol phosphate biosynthesis (phospholipid metabolism) in Bifidobacterium tibiigranuli.
